# Skor2
Organism: Mus musculus (translated from human by orthology)
Evidence: text mining, prediction, high-throughput screens or automatic expansion of pathway diagrams; not curated as such by hand
Identifier: A7M7C7
Protein name: SKI family transcriptional corepressor 2

Text-mined or predicted regulation:
1. Transcription factors without a cited paper, each regulates transcription of Skor2: Cebpa, Ctcf, E2f1, Egr1, Foxa1, Prdm14, Stat1, Tfap2c [PAZAR, DoRothEA confidence D]